AGORA2 Intestinimonas massiliensis DSM 100417: Glycine, serine, alanine, and threonine metabolism
Organism: Intestinimonas massiliensis DSM 100417
18 reactions and 20 genes.
Reactions are grouped by the subsystem they have in other AGORA2 strains.

- L-aspartate + ATP → 4-Phospho-L-aspartate + ADP in the cytoplasm. aspartate kinase, irreversible, encoded by BN2154_RS05165.
- L-Aspartate 4-semialdehyde + NADP+ + phosphate ⇌ 4-Phospho-L-aspartate + H+ + NADPH in the cytoplasm. aspartate-semialdehyde dehydrogenase (EC 1.2.1.11), encoded by BN2154_RS08570.
- Choline + NAD+ → betaine aldehyde + H+ + NADH in the cytoplasm. choline dehydrogenase (EC 1.1.1.-, 1.1.1.1), encoded by BN2154_RS13230 or BN2154_RS13610.
- L-homoserine + NAD+ ⇌ L-Aspartate 4-semialdehyde + H+ + NADH in the cytoplasm. homoserine dehydrogenase (NADH) (EC 1.1.1.3), encoded by BN2154_RS05160.
- L-homoserine + NADP+ ⇌ L-Aspartate 4-semialdehyde + H+ + NADPH in the cytoplasm. homoserine dehydrogenase (NADPH) (EC 1.1.1.3), encoded by BN2154_RS05160.
- ATP + L-homoserine → ADP + H+ + O-phosphonato-L-homoserine(2-) in the cytoplasm. homoserine kinase (EC 2.7.1.39), encoded by BN2154_RS04680.
- H2O + O-phosphonato-L-homoserine(2-) → phosphate + L-threonine in the cytoplasm. Threonine Synthase (EC 4.2.3.1), encoded by BN2154_RS08025.
- L-threonine → Acetaldehyde + Glycine in the cytoplasm. Threonine aldolase, encoded by BN2154_RS11215.
- Glycine + H+ + Succinyl-CoA → 5-Amino-4-oxopentanoate + CO2 + CoA in the cytoplasm. 5-aminolevulinate synthase (EC 2.3.1.37), no gene assigned.
- Glycine + H+ + Lipoylprotein → S-Aminomethyldihydrolipoylprotein + CO2 in the cytoplasm. glycine-cleavage complex (EC 1.4.4.2), encoded by BN2154_RS10695 or BN2154_RS10700.
- S-Aminomethyldihydrolipoylprotein + 5,6,7,8-Tetrahydrofolate → Dihydrolipolprotein + 5,10-Methylenetetrahydrofolate + Ammonium in the cytoplasm. glycine cleavage complex (EC 2.1.2.10), encoded by BN2154_RS10705 and BN2154_RS10710.
- Dihydrolipolprotein + NAD+ → H+ + Lipoylprotein + NADH in the cytoplasm. glycine-cleavage complex (EC 1.8.1.4), encoded by BN2154_RS10690.
- L-serine + 5,6,7,8-Tetrahydrofolate ⇌ Glycine + H2O + 5,10-Methylenetetrahydrofolate in the cytoplasm. Glycine Hydroxymethyltransferase, Reversible (EC 2.1.2.1), encoded by BN2154_RS07735.
- L-threonine → 2-Oxobutanoate + Ammonium in the cytoplasm. L-Threonine Deaminase (EC 4.3.1.19), encoded by BN2154_RS04115.
- 3-Phospho-D-glycerate + NAD+ ⇌ 3-phosphonatooxypyruvate(3-) + H+ + NADH in the cytoplasm. 3-Phospho-D-glycerateNAD+ 2-oxidoreductase (EC 1.1.1.95), encoded by BN2154_RS01255 or BN2154_RS11205 or BN2154_RS14040 or BN2154_RS14765.
- 3-phosphonatooxypyruvate(3-) + L-glutamate → 2-Oxoglutarate + O-Phospho-L-serine in the cytoplasm. Phosphoserine Transaminase (EC 2.6.1.52), encoded by BN2154_RS14035.
- H2O + O-Phospho-L-serine → phosphate + L-serine in the cytoplasm. Phosphoserine Phosphatase (L-Serine) (EC 3.1.3.3), encoded by BN2154_RS04680.
- L-Allo-threonine → Acetaldehyde + Glycine in the cytoplasm. L-allo-Threonine Aldolase, encoded by BN2154_RS11215.

Genes: BN2154_RS08570, BN2154_RS05165, BN2154_RS13230, BN2154_RS13610, BN2154_RS10695, BN2154_RS10700, BN2154_RS10705, BN2154_RS10710, BN2154_RS10690, BN2154_RS07735, BN2154_RS05160, BN2154_RS04680, BN2154_RS01255, BN2154_RS11205, BN2154_RS14040, BN2154_RS14765, BN2154_RS14035, BN2154_RS11215, BN2154_RS04115, BN2154_RS08025